KBase model GCF_000253055.1: Glycine, serine and threonine metabolism
Organism: Thermoproteus tenax Kra 1
16 reactions and 18 genes.
The model file names no subsystems; reactions are grouped by the subsystem or pathway that their identifiers have in BiGG, VMH, KEGG or MetaCyc, so a group may be only a fragment of its pathway.

1. dihydrolipoylprotein:NAD+ oxidoreductase, EC 1.8.1.4
   NAD + Dihydrolipolprotein <=> NADH + H+ + Lipoylprotein  (cytosol)
   Genes: TTX_RS01695

2. ATP:L-aspartate 4-phosphotransferase, EC 2.7.2.4
   ATP + L-Aspartate <=> ADP + 4-Phospho-L-aspartate  (cytosol)
   Genes: TTX_RS09715

3. L-Aspartate-4-semialdehyde:NADP+ oxidoreductase (phosphorylating), EC 1.2.1.11
   NADPH + H+ + 4-Phospho-L-aspartate => NADP + Phosphate + L-Aspartate4-semialdehyde  (cytosol)
   Genes: asd [TTX_RS09710]

4. L-Homoserine:NAD+ oxidoreductase, EC 1.1.1.3
   NAD + L-Homoserine <=> NADH + H+ + L-Aspartate4-semialdehyde  (cytosol)
   Genes: TTX_RS09700

5. L-Homoserine:NADP+ oxidoreductase, EC 1.1.1.3
   NADP + L-Homoserine <=> NADPH + H+ + L-Aspartate4-semialdehyde  (cytosol)
   Genes: TTX_RS09700

6. ATP:(R)-glycerate 3-phosphotransferase, EC 2.7.1.31
   ATP + Glycerate <=> ADP + H+ + 3-Phosphoglycerate  (cytosol)
   Genes: TTX_RS03790

7. 3-Phospho-D-glycerate:NAD+ 2-oxidoreductase, EC 1.1.1.95
   NAD + 3-Phosphoglycerate <=> NADH + H+ + 3-Phosphonooxypyruvate  (cytosol)
   Genes: TTX_RS10125 and TTX_RS04870

8. 3-Phosphoserine:2-oxoglutarate aminotransferase, EC 2.6.1.52
   L-Glutamate + 3-Phosphonooxypyruvate => 2-Oxoglutarate + phosphoserine  (cytosol)

9. O-phospho-L-serine phosphohydrolase, EC 3.1.3.3
   H2O + phosphoserine => Phosphate + L-Serine  (cytosol)
   Genes: TTX_RS03295 and TTX_RS07100

10. 5,10-Methylenetetrahydrofolate:glycine hydroxymethyltransferase, EC 2.1.2.1
   H2O + Glycine + 5-10-Methylenetetrahydrofolate <=> L-Serine + Tetrahydrofolate  (cytosol)
   Genes: glyA [TTX_RS09195]

11. L-Serine:pyruvate aminotransferase, EC 2.6.1.51
   Pyruvate + L-Serine <=> L-Alanine + Hydroxypyruvate  (cytosol)
   Genes: TTX_RS10120

12. L-serine hydro-lyase [adding 1-C-(indol-3-yl)glycerol 3-phosphate; L-tryptophan and glyceraldehyde-3-phosphate-forming], EC 4.2.1.20
   L-Serine + Indoleglycerol phosphate => H2O + L-Tryptophan + Glyceraldehyde3-phosphate  (cytosol)
   Genes: trpA [TTX_RS06715] and TTX_RS06720

13. ATP:L-homoserine O-phosphotransferase, EC 2.7.1.39
   ATP + L-Homoserine <=> ADP + H+ + O-Phospho-L-homoserine  (cytosol)
   Genes: TTX_RS02345

14. O-phospho-L-homoserine phosphate-lyase (adding water;L-threonine-forming), EC 4.2.3.1, 4.2.99.2
   H2O + O-Phospho-L-homoserine => Phosphate + L-Threonine  (cytosol)
   Genes: TTX_RS00725 and TTX_RS01820 and thrC [TTX_RS09720]

15. L-threonine ammonia-lyase (2-oxobutanoate-forming), EC 4.3.1.19
   L-Threonine => NH3 + 2-Oxobutyrate  (cytosol)
   Genes: ilvA [TTX_RS04450]

16. L-threonine acetaldehyde-lyase (glycine-forming), EC 4.1.2.5
   L-Threonine => Glycine + Acetaldehyde  (cytosol)